Pathway: Galactose metabolism - Chlorobaculum limnaeum
KEGG pathway clz00052
Organism: Chlorobaculum limnaeum (Prokaryotes > Bacteria > Chlorobiota > Chlorobaculum)
Genes are placed on KEGG's reference pathway by orthology. The organism may not use every step.
Class: Metabolism > Carbohydrate metabolism

[UDP-Galf biosynthesis, UDP-Glc => UDP-Galf (module M01004, complete in this genome)]
1) UDP-glucose <=> UDP-alpha-D-galactose (R00291, EC 5.1.3.2). Catalysed by UDP-glucose 4-epimerase: BIU88_12495.
2) UDP-alpha-D-galactose <=> UDP-alpha-D-galactofuranose (R00505, EC 5.4.99.9). Catalysed by UDP-galactopyranose mutase: BIU88_00895.

[Further reactions]
* D-Tagatose 6-phosphate <=> D-Tagatose 1,6-bisphosphate. D-Tagatose 6-phosphate + ATP <=> D-Tagatose 1,6-bisphosphate + ADP (R03236, EC 2.7.1.11). Catalysed by 6-phosphofructokinase 1: BIU88_02675; ATP-dependent phosphofructokinase / diphosphate-dependent phosphofructokinase: BIU88_01110.
* D-Tagatose 6-phosphate <=> D-Tagatose 1,6-bisphosphate. CTP + D-Tagatose 6-phosphate <=> CDP + D-Tagatose 1,6-bisphosphate (R03237, EC 2.7.1.11). Catalysed by 6-phosphofructokinase 1: BIU88_02675.
* D-Tagatose 6-phosphate <=> D-Tagatose 1,6-bisphosphate. UTP + D-Tagatose 6-phosphate <=> UDP + D-Tagatose 1,6-bisphosphate (R03238, EC 2.7.1.11). Catalysed by 6-phosphofructokinase 1: BIU88_02675.
* D-Tagatose 6-phosphate <=> D-Tagatose 1,6-bisphosphate. ITP + D-Tagatose 6-phosphate <=> IDP + D-Tagatose 1,6-bisphosphate (R03239, EC 2.7.1.11). Catalysed by 6-phosphofructokinase 1: BIU88_02675.
* alpha-D-Glucose <=> alpha-D-Glucose 6-phosphate. ATP + alpha-D-Glucose <=> ADP + alpha-D-Glucose 6-phosphate (R01786, EC 2.7.1.2). Catalysed by glucokinase: BIU88_10775.

[Modules complete in this genome]
* UDP-Galf biosynthesis, UDP-Glc => UDP-Galf (M01004)
